L-methionine biosynthesis II (plants)

Organism: Setaria italica
Source: SetariaCyc table of 20230103 (computationally predicted pathway/genome database)

Steps:
1. L-homoserine + ATP => H+ + O-phospho-L-homoserine + ADP (EC 2.7.1.39; HOMOSERKIN-RXN)
   enzyme: homoserine kinase, encoded by Seita.1G378900
2. L-cysteine + O-phospho-L-homoserine => L-cystathionine + phosphate (EC 2.5.1.48; CYSPH-RXN)
   no enzyme is linked to this step in the database
3. L-cystathionine => 2-aminoprop-2-enoate + L-homocysteine (EC 4.4.1.8; RXN-15131)
   no enzyme is linked to this step in the database
4. 2-aminoprop-2-enoate => 2-iminopropanoate (RXN-15124; spontaneous)
5. 2-iminopropanoate + H2O => pyruvate + ammonium (EC 3.5.99.10; RXN-15127; spontaneous)
   enzyme: 2-iminopropanoate deaminase, encoded by Seita.2G331400
6. 5-methyltetrahydropteroyl tri-L-glutamate + L-homocysteine => tetrahydropteroyl tri-L-glutamate + L-methionine (EC 2.1.1.14; HOMOCYSMET-RXN)
   enzyme: cobalamin-independent homocysteine transmethylase, encoded by Seita.9G151200, Seita.3G035500
   follows step 3

Genes (4): Seita.1G378900, Seita.2G331400, Seita.9G151200, Seita.3G035500

Identifier: PWY-702
Synonyms: L-methionine biosynthesis via O-phospho-homoserine
Pathway class: L-methionine De Novo Biosynthesis
Part of: superpathway of L-lysine, L-threonine and L-methionine biosynthesis II
Evidence in the reference record: computational

Summary (from the reference record of this pathway):
Methionine biosynthesis in plants differs from that in microorganisms. O-phospho-homoserine, instead of O-succinyl-homoserine, is the intermediate converting homoserine to cystathionine. Plants can utilize 5-methyltetrahydropteroyltriglutamate, S-methylmethionine, and S-adenosylmethionine as methyl donors in converting homocysteine to methionine.
